primary ovarian insufficiency 5
Mus musculus, Rat Genome Database disease ontology annotations

A primary ovarian insufficiency that has material basis in heterozygous mutation in the NOBOX gene on chromosome 7q35.

Identifier: DOID:0080862
Synonyms: NOBOX-RELATED CONDITION; POF5; premature ovarian failure 5
Parent terms: is a autosomal dominant disease; is a primary ovarian insufficiency
Evidence codes: ISO sequence orthology

Genes annotated directly (1):
- Nobox (NOBOX oogenesis homeobox): ISO from CTD; ISO from OMIM; ISO from ClinVar PMID:17701902
